Methylamine degradation in Sinorhizobium americanum

Class: One-carbon metabolism. Proteins placed by automatic annotation (unreviewed entries).

Other members. Genes: SAMCFNEI73_pC1737 (A0A1L3LZE4)
